5-phospho-alpha-D-ribose 1-diphosphate biosynthesis in Patagioenas fasciata monilis

Class: Metabolic intermediate biosynthesis. Proteins placed by automatic annotation (unreviewed entries).

Other members. Genes: TLR7 (AV530_012596, A0A1V4JBK8), PRPS1 (AV530_003655, A0A1V4KYE1)
